Organism: Micromonospora radicis. Proteins placed by automatic annotation (unreviewed entries).

Sub-pathway: D-glyceraldehyde 3-phosphate and beta-D-fructose 6-phosphate from D-ribose 5-phosphate and D-xylulose 5-phosphate (non-oxidative stage)
Step 2 of 3: transaldolase (EC 2.2.1.2). Genes: tal (D2L64_18030, A0A418MSA6)
  D-sedoheptulose 7-phosphate + D-glyceraldehyde 3-phosphate = D-erythrose 4-phosphate + beta-D-fructose 6-phosphate [RHEA:17053]

Sub-pathway: D-ribulose 5-phosphate from D-glucose 6-phosphate (oxidative stage)
Step 1 of 3: glucose-6-phosphate dehydrogenase (NADP(+)) (EC 1.1.1.49); glucose-6-phosphate dehydrogenase [NAD(P)(+)] (EC 1.1.1.363). Genes: zwf (D2L64_18040, A0A418MS39)
  D-glucose 6-phosphate + NADP(+) = 6-phospho-D-glucono-1,5-lactone + NADPH + H(+) [RHEA:15841]
Step 2 of 3: 6-phosphogluconolactonase (EC 3.1.1.31). Genes: pgl (D2L64_18050, A0A418MSC3)
  6-phospho-D-glucono-1,5-lactone + H2O = 6-phospho-D-gluconate + H(+) [RHEA:12556]
Step 3 of 3: phosphogluconate dehydrogenase (NADP(+)-dependent, decarboxylating) (EC 1.1.1.44). Genes: D2L64_21420 (A0A418MQE1)
  6-phospho-D-gluconate + NADP(+) = D-ribulose 5-phosphate + CO2 + NADPH [RHEA:10116]

Pathway: pentose phosphate pathway (carbohydrate degradation) in Micromonospora radicis.
